Vitamin B6 metabolism - Antechinus flavipes (yellow-footed antechinus)
KEGG pathway afz00750
Organism: Antechinus flavipes (yellow-footed antechinus) (Eukaryotes > Animals > Mammals > other Metatheria)
The steps and any description are KEGG's general ones. This genome's genes are matched to them by orthology.
Class: Metabolism > Metabolism of cofactors and vitamins

Reactions:
* 2-Oxo-3-hydroxy-4-phosphobutanoate <=> O-Phospho-4-hydroxy-L-threonine. O-Phospho-4-hydroxy-L-threonine + 2-Oxoglutarate <=> 2-Oxo-3-hydroxy-4-phosphobutanoate + L-Glutamate (R05085, EC 2.6.1.52). Catalysed by phosphoserine aminotransferase: PSAT1 (127541303).
* Pyridoxine phosphate => Pyridoxal phosphate. Pyridoxine phosphate + Oxygen <=> Hydrogen peroxide + Pyridoxal phosphate (R00278, EC 1.4.3.5). Catalysed by pyridoxamine 5'-phosphate oxidase: PNPO (127560263).
* Pyridoxal => Pyridoxal phosphate. ATP + Pyridoxal <=> ADP + Pyridoxal phosphate (R00174, EC 2.7.1.35). Catalysed by pyridoxine kinase: PDXK (127553790).
* Pyridoxal phosphate => Pyridoxal. Pyridoxal phosphate + H2O <=> Pyridoxal + Orthophosphate (R00173, EC 3.1.3.74). Catalysed by pyridoxal phosphatase: PDXP (127538228); pyridoxal phosphate phosphatase PHOSPHO2: PHOSPHO2 (127554566).
* Pyridoxal => 4-Pyridoxate. Pyridoxal + Oxygen + H2O <=> 4-Pyridoxate + Hydrogen peroxide (R01709, EC 1.2.3.1). Catalysed by aldehyde oxidase: 127554414, 127554416, 127557040, 127557273.
* Pyridoxine <=> Pyridoxal. Pyridoxine + Oxygen <=> Pyridoxal + Hydrogen peroxide (R01711, EC 1.4.3.5). Catalysed by pyridoxamine 5'-phosphate oxidase: PNPO.
* Pyridoxine => Pyridoxine phosphate. ATP + Pyridoxine <=> ADP + Pyridoxine phosphate (R01909, EC 2.7.1.35). Catalysed by pyridoxine kinase: PDXK.
* Pyridoxine phosphate => Pyridoxine. Pyridoxine + Orthophosphate <=> Pyridoxine phosphate + H2O (R01911, EC 3.1.3.74). Catalysed by pyridoxal phosphatase: PDXP; pyridoxal phosphate phosphatase PHOSPHO2: PHOSPHO2.
* Pyridoxamine phosphate => Pyridoxal phosphate. Pyridoxamine phosphate + H2O + Oxygen <=> Pyridoxal phosphate + Ammonia + Hydrogen peroxide (R00277, EC 1.4.3.5). Catalysed by pyridoxamine 5'-phosphate oxidase: PNPO.
* Pyridoxamine <=> Pyridoxal. Pyridoxamine + H2O + Oxygen <=> Pyridoxal + Ammonia + Hydrogen peroxide (R01710, EC 1.4.3.5). Catalysed by pyridoxamine 5'-phosphate oxidase: PNPO.
* Pyridoxamine => Pyridoxamine phosphate. ATP + Pyridoxamine <=> ADP + Pyridoxamine phosphate (R02493, EC 2.7.1.35). Catalysed by pyridoxine kinase: PDXK.
* Pyridoxamine phosphate => Pyridoxamine. Pyridoxamine + Orthophosphate <=> Pyridoxamine phosphate + H2O (R02494, EC 3.1.3.74). Catalysed by pyridoxal phosphatase: PDXP; pyridoxal phosphate phosphatase PHOSPHO2: PHOSPHO2.
